EMBL GEMs Sporolactobacillus vineae DSM 21990 SL153: Fatty Acid Metabolism
Organism: Sporolactobacillus vineae DSM 21990 SL153
4 reactions and 1 gene.
The model file names no subsystems; reactions are grouped by the subsystem or pathway that their identifiers have in BiGG, VMH, KEGG or MetaCyc, so a group may be only a fragment of its pathway.

- ATP + 7 Coenzyme A + 6 Flavin adenine dinucleotide oxidized + 6 H2O + 6 Nicotinamide adenine dinucleotide + Tetradecanoate (n-C14:0) → 7 Acetyl-CoA + AMP + 6 Flavin adenine dinucleotide reduced + 6 H+ + 6 Nicotinamide adenine dinucleotide - reduced + Diphosphate in the cytosol. Fatty acid oxidation (tetradecanoate), no gene assigned.
- Decanoate (n-C10:0) + 3 H+ + Malonyl-CoA + 2 Nicotinamide adenine dinucleotide phosphate - reduced → CO2 + Coenzyme A + Dodecanoate (n-C12:0) + H2O + 2 Nicotinamide adenine dinucleotide phosphate in the cytosol. Fatty acid synthase  n C120 (EC 2.3.1.85), no gene assigned.
- 4 H+ + Hexadecanoate (n-C16:0) + Malonyl-CoA + 3 Nicotinamide adenine dinucleotide phosphate - reduced + O2 → CO2 + Coenzyme A + 3 H2O + 3 Nicotinamide adenine dinucleotide phosphate + Octadecenoate (n-C18:1) in the cytosol. Fatty acid synthase  n C181, no gene assigned.
- H2O + Phosphatidyl 1D myo inositol → 1,2-Diacyl-sn-glycerol (dihexadecanoyl, n-C16:0) + H+ + 1D-myo-Inositol 1-phosphate in the cytosol. PLCD, encoded by WP_010631527.1.